Protein glycosylation in Penicillium coprophilum

Class: Protein modification. Proteins placed by automatic annotation (unreviewed entries).

Member: UDP-N-acetylglucosamine--dolichyl-phosphate N-acetylglucosaminephosphotransferase (EC 2.7.8.15). Genes: PENCOP_c008G06426 (A0A1V6UIV1)
  a di-trans,poly-cis-dolichyl phosphate + UDP-N-acetyl-alpha-D-glucosamine = an N-acetyl-alpha-D-glucosaminyl-diphospho-di-trans,poly-cis-dolichol + UMP [RHEA:13289]
Member: dolichyl-phosphate-mannose--protein mannosyltransferase (EC 2.4.1.109). Genes: PENCOP_c010G01395 (A0A1V6UFT0)
  a di-trans,poly-cis-dolichyl beta-D-mannosyl phosphate + L-seryl-[protein] = 3-O-(alpha-D-mannosyl)-L-seryl-[protein] + a di-trans,poly-cis-dolichyl phosphate + H(+) [RHEA:17377]
  a di-trans,poly-cis-dolichyl beta-D-mannosyl phosphate + L-threonyl-[protein] = 3-O-(alpha-D-mannosyl)-L-threonyl-[protein] + a di-trans,poly-cis-dolichyl phosphate + H(+) [RHEA:53396]
Member: dolichyl-phosphate beta-D-mannosyltransferase (EC 2.4.1.83). Genes: PENCOP_c005G07953 (A0A1V6URY8)
  a di-trans,poly-cis-dolichyl phosphate + GDP-alpha-D-mannose = a di-trans,poly-cis-dolichyl beta-D-mannosyl phosphate + GDP [RHEA:21184]
Member: dolichyl-diphosphooligosaccharide--protein glycotransferase (EC 2.4.99.18). Genes: PENCOP_c002G01624 (A0A1V6V0X0)
  a di-trans,poly-cis-dolichyl diphosphooligosaccharide + L-asparaginyl-[protein] = N(4)-(oligosaccharide-(1->4)-N-acetyl-beta-D-glucosaminyl-(1->4)-N-acetyl-beta-D-glucosaminyl)-L-asparaginyl-[protein] + a di-trans,poly-cis-dolichyl diphosphate + H(+) [RHEA:22980]
Member: GDP-Man:Man3GlcNAc2-PP-dolichol alpha-1,2-mannosyltransferase (EC 2.4.1.131). Genes: PENCOP_c001G08981 (A0A1V6V6B0)
  an alpha-D-Man-(1->3)-[alpha-D-Man-(1->6)]-beta-D-Man-(1->4)-beta-D-GlcNAc-(1->4)-alpha-D-GlcNAc-diphospho-di-trans,poly-cis-dolichol + 2 GDP-alpha-D-mannose = an alpha-D-Man-(1->2)-alpha-D-Man-(1->2)-alpha-D-Man-(1->3)-[alpha-D-Man-(1->6)]-beta-D-Man-(1->4)-beta-D-GlcNAc-(1->4)-alpha-D-GlcNAc-diphospho-di-trans,poly-cis-dolichol + 2 GDP + 2 H(+) [RHEA:29523]
Member: dolichyl-P-Man:Man5GlcNAc2-PP-dolichol alpha-1,3-mannosyltransferase (EC 2.4.1.258). Genes: PENCOP_c002G05108 (A0A1V6V210)
  an alpha-D-Man-(1->2)-alpha-D-Man-(1->2)-alpha-D-Man-(1->3)-[alpha-D-Man-(1->6)]-beta-D-Man-(1->4)-beta-D-GlcNAc-(1->4)-alpha-D-GlcNAc-diphospho-di-trans,poly-cis-dolichol + a di-trans,poly-cis-dolichyl beta-D-mannosyl phosphate = an alpha-D-Man-(1->2)-alpha-D-Man-(1->2)-alpha-D-Man-(1->3)-[alpha-D-Man-(1->3)-alpha-D-Man-(1->6)]-beta-D-Man-(1->4)-beta-D-GlcNAc-(1->4)-alpha-D-GlcNAc-diphospho-di-trans,poly-cis-dolichol + a di-trans,poly-cis-dolichyl phosphate + H(+) [RHEA:29527]
Member: dolichyl-P-Glc:Glc2Man9GlcNAc2-PP-dolichol alpha-1,2-glucosyltransferase (EC 2.4.1.256). Genes: PENCOP_c008G02563 (A0A1V6UJM7)
  an alpha-D-Glc-(1->3)-alpha-D-Glc-(1->3)-alpha-D-Man-(1->2)-alpha-D-Man-(1->2)-alpha-D-Man-(1->3)-[alpha-D-Man-(1->2)-alpha-D-Man-(1->3)-[alpha-D-Man-(1->2)-alpha-D-Man-(1->6)]-alpha-D-Man-(1->6)]-beta-D-Man-(1->4)-beta-D-GlcNAc-(1->4)-alpha-D-GlcNAc-diphospho-di-trans,poly-cis-dolichol + a di-trans,poly-cis-dolichyl beta-D-glucosyl phosphate = a alpha-D-Glc-(1->2)-alpha-D-Glc-(1->3)-alpha-D-Glc-(1->3)-alpha-D-Man-(1->2)-alpha-D-Man-(1->2)-alpha-D-Man-(1->3)-[alpha-D-Man-(1->2)-alpha-D-Man-(1->3)-[alpha-D-Man-(1->2)-alpha-D-Man-(1->6)]-alpha-D-Man-(1->6)]-beta-D-Man-(1->4)-beta-D-GlcNAc-(1->4)-alpha-D-GlcNAc-diphospho-di-trans,poly-cis-dolichol + a di-trans,poly-cis-dolichyl phosphate + H(+) [RHEA:29543]
Member: dolichyl-P-Glc:Glc1Man9GlcNAc2-PP-dolichol alpha-1,3-glucosyltransferase (EC 2.4.1.265). Genes: PENCOP_c002G01173 (A0A1V6V2R0)
  an alpha-D-Glc-(1->3)-alpha-D-Man-(1->2)-alpha-D-Man-(1->2)-alpha-D-Man-(1->3)-[alpha-D-Man-(1->2)-alpha-D-Man-(1->3)-[alpha-D-Man-(1->2)-alpha-D-Man-(1->6)]-alpha-D-Man-(1->6)]-beta-D-Man-(1->4)-beta-D-GlcNAc-(1->4)-alpha-D-GlcNAc-diphospho-di-trans,poly-cis-dolichol + a di-trans,poly-cis-dolichyl beta-D-glucosyl phosphate = an alpha-D-Glc-(1->3)-alpha-D-Glc-(1->3)-alpha-D-Man-(1->2)-alpha-D-Man-(1->2)-alpha-D-Man-(1->3)-[alpha-D-Man-(1->2)-alpha-D-Man-(1->3)-[alpha-D-Man-(1->2)-alpha-D-Man-(1->6)]-alpha-D-Man-(1->6)]-beta-D-Man-(1->4)-beta-D-GlcNAc-(1->4)-alpha-D-GlcNAc-diphospho-di-trans,poly-cis-dolichol + a di-trans,poly-cis-dolichyl phosphate + H(+) [RHEA:31307]
Member: ditrans,polycis-polyprenyl diphosphate synthase [(2E,6E)-farnesyl diphosphate specific] (EC 2.5.1.87). Genes: PENCOP_c005G07365 (A0A1V6URG5)
  n isopentenyl diphosphate + (2E,6E)-farnesyl diphosphate = a di-trans,poly-cis-polyprenyl diphosphate + n diphosphate [RHEA:53008]
Member: dolichyl-phosphate-mannose--protein mannosyltransferase (EC 2.4.1.109). Genes: PENCOP_c006G06485 (A0A1V6UNN8), PENCOP_c002G02920 (A0A1V6V2A2)
  a di-trans,poly-cis-dolichyl beta-D-mannosyl phosphate + L-threonyl-[protein] = 3-O-(alpha-D-mannosyl)-L-threonyl-[protein] + a di-trans,poly-cis-dolichyl phosphate + H(+) [RHEA:53396]
  a di-trans,poly-cis-dolichyl beta-D-mannosyl phosphate + L-seryl-[protein] = 3-O-(alpha-D-mannosyl)-L-seryl-[protein] + a di-trans,poly-cis-dolichyl phosphate + H(+) [RHEA:17377]
Member: mannosyl-oligosaccharide 1,2-alpha-mannosidase (EC 3.2.1.113). Genes: PENCOP_c001G04944 (A0A1V6V5L7)
  N(4)-(alpha-D-Man-(1->2)-alpha-D-Man-(1->2)-alpha-D-Man-(1->3)-[alpha-D-Man-(1->2)-alpha-D-Man-(1->3)-[alpha-D-Man-(1->2)-alpha-D-Man-(1->6)]-alpha-D-Man-(1->6)]-beta-D-Man-(1->4)-beta-D-GlcNAc-(1->4)-beta-D-GlcNAc)-L-asparaginyl-[protein] (N-glucan mannose isomer 9A1,2,3B1,2,3) + 4 H2O = N(4)-(alpha-D-Man-(1->3)-[alpha-D-Man-(1->3)-[alpha-D-Man-(1->6)]-alpha-D-Man-(1->6)]-beta-D-Man-(1->4)-beta-D-GlcNAc-(1->4)-beta-D-GlcNAc)-L-asparaginyl-[protein] (N-glucan mannose isomer 5A1,2) + 4 beta-D-mannose [RHEA:56008]
  N(4)-(alpha-D-Man-(1->2)-alpha-D-Man-(1->2)-alpha-D-Man-(1->3)-[alpha-D-Man-(1->3)-[alpha-D-Man-(1->2)-alpha-D-Man-(1->6)]-alpha-D-Man-(1->6)]-beta-D-Man-(1->4)-beta-D-GlcNAc-(1->4)-beta-D-GlcNAc)-L-asparaginyl-[protein] (N-glucan mannose isomer 8A1,2,3B1,3) + 3 H2O = N(4)-(alpha-D-Man-(1->3)-[alpha-D-Man-(1->3)-[alpha-D-Man-(1->6)]-alpha-D-Man-(1->6)]-beta-D-Man-(1->4)-beta-D-GlcNAc-(1->4)-beta-D-GlcNAc)-L-asparaginyl-[protein] (N-glucan mannose isomer 5A1,2) + 3 beta-D-mannose [RHEA:56028]
Member: mannosyl-oligosaccharide 1,2-alpha-mannosidase (EC 3.2.1.113). Genes: PENCOP_c004G08070 (A0A1V6UVB6), PENCOP_c001G00056 (A0A1V6VA37)
  N(4)-(alpha-D-Man-(1->2)-alpha-D-Man-(1->2)-alpha-D-Man-(1->3)-[alpha-D-Man-(1->3)-[alpha-D-Man-(1->2)-alpha-D-Man-(1->6)]-alpha-D-Man-(1->6)]-beta-D-Man-(1->4)-beta-D-GlcNAc-(1->4)-beta-D-GlcNAc)-L-asparaginyl-[protein] (N-glucan mannose isomer 8A1,2,3B1,3) + 3 H2O = N(4)-(alpha-D-Man-(1->3)-[alpha-D-Man-(1->3)-[alpha-D-Man-(1->6)]-alpha-D-Man-(1->6)]-beta-D-Man-(1->4)-beta-D-GlcNAc-(1->4)-beta-D-GlcNAc)-L-asparaginyl-[protein] (N-glucan mannose isomer 5A1,2) + 3 beta-D-mannose [RHEA:56028]
  N(4)-(alpha-D-Man-(1->2)-alpha-D-Man-(1->2)-alpha-D-Man-(1->3)-[alpha-D-Man-(1->2)-alpha-D-Man-(1->3)-[alpha-D-Man-(1->2)-alpha-D-Man-(1->6)]-alpha-D-Man-(1->6)]-beta-D-Man-(1->4)-beta-D-GlcNAc-(1->4)-beta-D-GlcNAc)-L-asparaginyl-[protein] (N-glucan mannose isomer 9A1,2,3B1,2,3) + 4 H2O = N(4)-(alpha-D-Man-(1->3)-[alpha-D-Man-(1->3)-[alpha-D-Man-(1->6)]-alpha-D-Man-(1->6)]-beta-D-Man-(1->4)-beta-D-GlcNAc-(1->4)-beta-D-GlcNAc)-L-asparaginyl-[protein] (N-glucan mannose isomer 5A1,2) + 4 beta-D-mannose [RHEA:56008]
Member: polyprenal reductase (EC 1.3.1.94). Genes: PENCOP_c001G01371 (A0A1V6V8Y7)
  a di-trans,poly-cis-dolichal + NADP(+) = a di-trans,poly-cis-polyprenal + NADPH + H(+) [RHEA:80727]
Other members. Genes: PENCOP_c014G05525 (A0A1V6U9H5), PENCOP_c007G07370 (A0A1V6UKB5), PENCOP_c008G05420 (A0A1V6UKC6), PENCOP_c007G05059 (A0A1V6ULI7), PENCOP_c006G07697 (A0A1V6UNU0), PENCOP_c004G03870 (A0A1V6UV01), PENCOP_c003G00636 (A0A1V6UWX7), PENCOP_c003G00136 (A0A1V6UXT2), PENCOP_c001G08359 (A0A1V6V732), PENCOP_c001G02814 (A0A1V6V752), PENCOP_c001G06204 (A0A1V6V7J0), PENCOP_c001G03771 (A0A1V6V7P7), PENCOP_c001G03941 (A0A1V6V7R4)
